Pathway: Purine metabolism - Staphylococcus caprae
KEGG pathway scar00230
Organism: Staphylococcus caprae (Prokaryotes > Bacteria > Bacilli > Staphylococcus)
Projected from a reference pathway through KEGG orthologs, so not all of it need apply to this organism.
Class: Metabolism > Nucleotide metabolism

De novo purine biosynthesis, PRPP + glutamine => IMP (module M00048, complete in this genome):
Step 1: 5-Phospho-alpha-D-ribose 1-diphosphate + L-Glutamine => 5-Phosphoribosylamine. 5-Phosphoribosylamine + Diphosphate + L-Glutamate <=> L-Glutamine + 5-Phospho-alpha-D-ribose 1-diphosphate + H2O (R01072, EC 2.4.2.14). Catalysed by amidophosphoribosyltransferase: DWB96_09335.
Step 2: 5-Phosphoribosylamine => 5'-Phosphoribosylglycinamide. ATP + 5-Phosphoribosylamine + Glycine <=> ADP + Orthophosphate + 5'-Phosphoribosylglycinamide (R04144, EC 6.3.4.13). Catalysed by phosphoribosylamine---glycine ligase: DWB96_09315.
Step 3: 5'-Phosphoribosylglycinamide => 5'-Phosphoribosyl-N-formylglycinamide. 10-Formyltetrahydrofolate + 5'-Phosphoribosylglycinamide <=> Tetrahydrofolate + 5'-Phosphoribosyl-N-formylglycinamide (R04325, EC 2.1.2.2). Catalysed by phosphoribosylglycinamide formyltransferase 1: purN (DWB96_09325).
Step 4: 5'-Phosphoribosyl-N-formylglycinamide => 2-(Formamido)-N1-(5'-phosphoribosyl)acetamidine. ATP + 5'-Phosphoribosyl-N-formylglycinamide + L-Glutamine + H2O <=> ADP + Orthophosphate + 2-(Formamido)-N1-(5'-phosphoribosyl)acetamidine + L-Glutamate (R04463, EC 6.3.5.3). Catalysed by phosphoribosylformylglycinamidine synthase subunit PurS: DWB96_09350; phosphoribosylformylglycinamidine synthase subunit PurQ / glutaminase: DWB96_09345; phosphoribosylformylglycinamidine synthase subunit PurL: purL (DWB96_09340).
Step 5: 2-(Formamido)-N1-(5'-phosphoribosyl)acetamidine => Aminoimidazole ribotide. ATP + 2-(Formamido)-N1-(5'-phosphoribosyl)acetamidine <=> ADP + Orthophosphate + Aminoimidazole ribotide (R04208, EC 6.3.3.1). Catalysed by phosphoribosylformylglycinamidine cyclo-ligase: DWB96_09330.
Step 6: Aminoimidazole ribotide => 5-Carboxyamino-1-(5-phospho-D-ribosyl)imidazole. ATP + Aminoimidazole ribotide + HCO3- <=> ADP + Orthophosphate + 5-Carboxyamino-1-(5-phospho-D-ribosyl)imidazole (R07404, EC 6.3.4.18). Catalysed by 5-(carboxyamino)imidazole ribonucleotide synthase: DWB96_09360.
Step 7: 5-Carboxyamino-1-(5-phospho-D-ribosyl)imidazole <=> 1-(5-Phospho-D-ribosyl)-5-amino-4-imidazolecarboxylate (R07405, EC 5.4.99.18). Catalysed by 5-(carboxyamino)imidazole ribonucleotide mutase: purE (DWB96_09365).
Step 8: 1-(5-Phospho-D-ribosyl)-5-amino-4-imidazolecarboxylate <=> 1-(5'-Phosphoribosyl)-5-amino-4-(N-succinocarboxamide)-imidazole. ATP + 1-(5-Phospho-D-ribosyl)-5-amino-4-imidazolecarboxylate + L-Aspartate <=> ADP + Orthophosphate + 1-(5'-Phosphoribosyl)-5-amino-4-(N-succinocarboxamide)-imidazole (R04591, EC 6.3.2.6). Catalysed by phosphoribosylaminoimidazole-succinocarboxamide synthase: DWB96_09355.
Step 9: 1-(5'-Phosphoribosyl)-5-amino-4-(N-succinocarboxamide)-imidazole <=> 1-(5'-Phosphoribosyl)-5-amino-4-imidazolecarboxamide. 1-(5'-Phosphoribosyl)-5-amino-4-(N-succinocarboxamide)-imidazole <=> Fumarate + 1-(5'-Phosphoribosyl)-5-amino-4-imidazolecarboxamide (R04559, EC 4.3.2.2). Catalysed by adenylosuccinate lyase: DWB96_04765.
Step 10: 1-(5'-Phosphoribosyl)-5-amino-4-imidazolecarboxamide => 1-(5'-Phosphoribosyl)-5-formamido-4-imidazolecarboxamide. 10-Formyltetrahydrofolate + 1-(5'-Phosphoribosyl)-5-amino-4-imidazolecarboxamide <=> Tetrahydrofolate + 1-(5'-Phosphoribosyl)-5-formamido-4-imidazolecarboxamide (R04560, EC 2.1.2.3). Catalysed by phosphoribosylaminoimidazolecarboxamide formyltransferase / IMP cyclohydrolase: DWB96_09320.
Step 11: 1-(5'-Phosphoribosyl)-5-formamido-4-imidazolecarboxamide <=> IMP. IMP + H2O <=> 1-(5'-Phosphoribosyl)-5-formamido-4-imidazolecarboxamide (R01127, EC 3.5.4.10). Catalysed by phosphoribosylaminoimidazolecarboxamide formyltransferase / IMP cyclohydrolase: DWB96_09320.

Guanine ribonucleotide biosynthesis, IMP => GDP,GTP (module M00050, complete in this genome):
Step 1: IMP => Xanthosine 5'-phosphate. IMP + NAD+ + H2O <=> Xanthosine 5'-phosphate + NADH + H+ (R01130, EC 1.1.1.205). Catalysed by IMP dehydrogenase: DWB96_12510.
Step 2: Xanthosine 5'-phosphate => GMP. ATP + Xanthosine 5'-phosphate + Ammonia <=> AMP + Diphosphate + GMP (R01230, EC 6.3.5.2). Catalysed by GMP synthase (glutamine-hydrolysing): DWB96_12505. Alternatively: ATP + Xanthosine 5'-phosphate + L-Glutamine + H2O <=> AMP + Diphosphate + GMP + L-Glutamate (R01231, EC 6.3.5.2). Catalysed by GMP synthase (glutamine-hydrolysing): DWB96_12505.
Step 3: GMP <=> GDP. ATP + GMP <=> ADP + GDP (R00332, EC 2.7.4.8). Catalysed by guanylate kinase: DWB96_08355.
Step 4: GDP <=> GTP. ATP + GDP <=> ADP + GTP (R00330, EC 2.7.4.6). Catalysed by nucleoside-diphosphate kinase: DWB96_06940.

Adenine ribonucleotide biosynthesis, IMP => ADP,ATP (module M00049, complete in this genome):
Step 1: IMP => N6-(1,2-Dicarboxyethyl)-AMP. GTP + IMP + L-Aspartate <=> GDP + Orthophosphate + N6-(1,2-Dicarboxyethyl)-AMP (R01135, EC 6.3.4.4). Catalysed by adenylosuccinate synthase: DWB96_00085.
Step 2: N6-(1,2-Dicarboxyethyl)-AMP => AMP. N6-(1,2-Dicarboxyethyl)-AMP <=> Fumarate + AMP (R01083, EC 4.3.2.2). Catalysed by adenylosuccinate lyase: DWB96_04765.
Step 3: AMP <=> ADP. ATP + AMP <=> 2 ADP (R00127, EC 2.7.4.3). Catalysed by adenylate kinase: DWB96_03600.
Step 4: ADP <=> ATP. ATP + NDP <=> ADP + Nucleoside triphosphate (R00331, EC 2.7.4.6). Catalysed by nucleoside-diphosphate kinase: DWB96_06940.

Deoxyribonucleotide biosynthesis, ADP/GDP/CDP/UDP => dATP/dGTP/dCTP/dUTP (module M00053, complete in this genome):
Step 1: ADP => dADP. dADP + Thioredoxin disulfide + H2O <=> Thioredoxin + ADP (R02017, EC 1.17.4.1). Catalysed by ribonucleoside-diphosphate reductase alpha chain: nrdE (DWB96_10575); ribonucleoside-diphosphate reductase beta chain: nrdF (DWB96_10570).
Step 2: dADP <=> dATP. ATP + dADP <=> ADP + dATP (R01137, EC 2.7.4.6). Catalysed by nucleoside-diphosphate kinase: DWB96_06940.
Step 3: New starting compound: GDP => dGDP. dGDP + Thioredoxin disulfide + H2O <=> GDP + Thioredoxin (R02019, EC 1.17.4.1). Catalysed by ribonucleoside-diphosphate reductase alpha chain: nrdE; ribonucleoside-diphosphate reductase beta chain: nrdF.
Step 4: dGDP <=> dGTP. ATP + dGDP <=> ADP + dGTP (R01857, EC 2.7.4.6). Catalysed by nucleoside-diphosphate kinase: DWB96_06940.
Step 5: New starting compound: CDP => dCDP. dCDP + Thioredoxin disulfide + H2O <=> Thioredoxin + CDP (R02024, EC 1.17.4.1). Catalysed by ribonucleoside-diphosphate reductase alpha chain: nrdE; ribonucleoside-diphosphate reductase beta chain: nrdF.
Step 6: dCDP => dCTP. ATP + dCDP <=> ADP + dCTP (R02326, EC 2.7.4.6). Catalysed by nucleoside-diphosphate kinase: DWB96_06940.
Step 7: New starting compound: UDP => dUDP. dUDP + Thioredoxin disulfide + H2O <=> Thioredoxin + UDP (R02018, EC 1.17.4.1). Catalysed by ribonucleoside-diphosphate reductase alpha chain: nrdE; ribonucleoside-diphosphate reductase beta chain: nrdF.
Step 8: dUDP => dUTP. ATP + dUDP <=> ADP + dUTP (R02331, EC 2.7.4.6). Catalysed by nucleoside-diphosphate kinase: DWB96_06940.

Adenine ribonucleotide degradation, AMP => Urate (module M00958, partly present):
Step 1: AMP => IMP. Reaction R00181. No gene is listed for this step.
Step 2: IMP => Inosine. IMP + H2O <=> Inosine + Orthophosphate (R01126, EC 3.1.3.5). Catalysed by 5'-nucleotidase / UDP-sugar diphosphatase: DWB96_11760.
Step 3: From the substrate of step 1: AMP => Adenosine. AMP + H2O <=> Adenosine + Orthophosphate (R00183, EC 3.1.3.5). Catalysed by 5'-nucleotidase / UDP-sugar diphosphatase: DWB96_11760.
Step 4: Adenosine => Inosine. Adenosine + H2O <=> Inosine + Ammonia (R01560, EC 3.5.4.4). Catalysed by purine-nucleoside/S-methyl-5'-thioadenosine phosphorylase / adenosine deaminase: pgeF (DWB96_08465).
Step 5: Inosine <=> Hypoxanthine. Inosine + Orthophosphate <=> Hypoxanthine + alpha-D-Ribose 1-phosphate (R01863, EC 2.4.2.1). Catalysed by purine-nucleoside phosphorylase: deoD (DWB96_03975); purine-nucleoside/S-methyl-5'-thioadenosine phosphorylase / adenosine deaminase: pgeF.
Step 6: Hypoxanthine => Xanthine. Reaction R01768 or R01769. No gene is listed for this step.
Step 7: Xanthine => Urate. Reaction R02103 or R02107. No gene is listed for this step.

Guanine ribonucleotide degradation, GMP => Urate (module M00959, partly present):
Step 1: GMP => Guanosine. GMP + H2O <=> Guanosine + Orthophosphate (R01227, EC 3.1.3.5). Catalysed by 5'-nucleotidase / UDP-sugar diphosphatase: DWB96_11760.
Step 2: Guanosine <=> Guanine. Guanosine + Orthophosphate <=> Guanine + alpha-D-Ribose 1-phosphate (R02147, EC 2.4.2.1). Catalysed by purine-nucleoside phosphorylase: deoD; purine-nucleoside/S-methyl-5'-thioadenosine phosphorylase / adenosine deaminase: pgeF.
Step 3: Guanine => Xanthine. Reaction R01676. No gene is listed for this step.
Step 4: Xanthine => Urate. Reaction R02103 or R02107. No gene is listed for this step.

Further reactions:
D-Ribose 5-phosphate => 5-Phospho-alpha-D-ribose 1-diphosphate. ATP + D-Ribose 5-phosphate <=> AMP + 5-Phospho-alpha-D-ribose 1-diphosphate (R01049, EC 2.7.6.1). Catalysed by ribose-phosphate pyrophosphokinase: DWB96_12155.
1-(5'-Phosphoribosyl)-5-amino-4-imidazolecarboxamide <=> 5-Amino-4-imidazolecarboxyamide. 1-(5'-Phosphoribosyl)-5-amino-4-imidazolecarboxamide + Diphosphate <=> 5-Amino-4-imidazolecarboxyamide + 5-Phospho-alpha-D-ribose 1-diphosphate (R04378, EC 2.4.2.7). Catalysed by adenine phosphoribosyltransferase: DWB96_06160.
Hypoxanthine => IMP. IMP + Diphosphate <=> Hypoxanthine + 5-Phospho-alpha-D-ribose 1-diphosphate (R01132, EC 2.4.2.8). Catalysed by hypoxanthine phosphoribosyltransferase: hpt (DWB96_12105).
Adenine <=> Deoxyadenosine. Deoxyadenosine + Orthophosphate <=> Adenine + 2-Deoxy-D-ribose 1-phosphate (R02557, EC 2.4.2.1). Catalysed by purine-nucleoside phosphorylase: deoD.
Deoxyadenosine => dAMP. ATP + Deoxyadenosine <=> ADP + dAMP (R02089, EC 2.7.1.76). Catalysed by deoxyadenosine/deoxycytidine kinase: DWB96_11730.
dAMP <=> dADP. ATP + dAMP <=> ADP + dADP (R01547, EC 2.7.4.3). Catalysed by adenylate kinase: DWB96_03600.
dAMP <=> Deoxyadenosine. dAMP + H2O <=> Deoxyadenosine + Orthophosphate (R02088, EC 3.1.3.5). Catalysed by 5'-nucleotidase / UDP-sugar diphosphatase: DWB96_11760.
Deoxyinosine <=> Hypoxanthine. Deoxyinosine + Orthophosphate <=> Hypoxanthine + 2-Deoxy-D-ribose 1-phosphate (R02748, EC 2.4.2.1). Catalysed by purine-nucleoside phosphorylase: deoD.
AMP <=> Adenine. AMP + Diphosphate <=> Adenine + 5-Phospho-alpha-D-ribose 1-diphosphate (R00190, EC 2.4.2.7). Catalysed by adenine phosphoribosyltransferase: DWB96_06160.
Adenosine <=> Adenine. Adenosine + Orthophosphate <=> Adenine + alpha-D-Ribose 1-phosphate (R01561, EC 2.4.2.1). Catalysed by purine-nucleoside phosphorylase: deoD; purine-nucleoside/S-methyl-5'-thioadenosine phosphorylase / adenosine deaminase: pgeF.
Xanthine => Xanthosine 5'-phosphate. Xanthosine 5'-phosphate + Diphosphate <=> Xanthine + 5-Phospho-alpha-D-ribose 1-diphosphate (R02142, EC 2.4.2.22, 2.4.2.8). Catalysed by hypoxanthine phosphoribosyltransferase: hpt; xanthine phosphoribosyltransferase: xpt (DWB96_12520).
Xanthosine 5'-phosphate => Xanthosine. Xanthosine 5'-phosphate + H2O <=> Xanthosine + Orthophosphate (R02719, EC 3.1.3.5). Catalysed by 5'-nucleotidase / UDP-sugar diphosphatase: DWB96_11760.
Xanthosine <=> Xanthine. Xanthosine + Orthophosphate <=> Xanthine + alpha-D-Ribose 1-phosphate (R02297, EC 2.4.2.1). Catalysed by purine-nucleoside phosphorylase: deoD.
Urea => HCO3- + Ammonia. Urea + 2 H2O <=> HCO3- + 2 Ammonia (R13420, EC 3.5.1.5). Catalysed by urease subunit alpha: ureC (DWB96_03305); urease subunit beta: DWB96_03310; urease subunit gamma: DWB96_03315.
Carbamoyl phosphate => HCO3- + Ammonia. ATP + Ammonia + HCO3- <=> ADP + Carbamoyl phosphate + H2O (R00150, EC 2.7.2.2). Catalysed by carbamate kinase: arcC (DWB96_01305), arcC (DWB96_00515).
ATP => dATP. ATP + Formate <=> dATP + CO2 + H2O (R11634, EC 1.1.98.6). Catalysed by ribonucleoside-triphosphate reductase (formate): DWB96_01595.
GMP => IMP. IMP + Ammonia + NADP+ <=> GMP + NADPH + H+ (R01134, EC 1.7.1.7). Catalysed by GMP reductase: guaC (DWB96_07685).
Guanine => GMP. GMP + Diphosphate <=> Guanine + 5-Phospho-alpha-D-ribose 1-diphosphate (R01229, EC 2.4.2.22, 2.4.2.8). Catalysed by hypoxanthine phosphoribosyltransferase: hpt; xanthine phosphoribosyltransferase: xpt.
dGTP => dGMP. dGTP + H2O <=> dGMP + Diphosphate (R01855, EC 3.6.1.-). Catalysed by XTP/dITP diphosphohydrolase: DWB96_08880.
dGMP <=> Deoxyguanosine. dGMP + H2O <=> Deoxyguanosine + Orthophosphate (R01968, EC 3.1.3.5). Catalysed by 5'-nucleotidase / UDP-sugar diphosphatase: DWB96_11760.
Deoxyguanosine <=> dGMP. ATP + Deoxyguanosine <=> ADP + dGMP (R01967, EC 2.7.1.113). Catalysed by deoxyguanosine kinase: DWB96_11725.
dGMP <=> dGDP. ATP + dGMP <=> ADP + dGDP (R02090, EC 2.7.4.8). Catalysed by guanylate kinase: DWB96_08355.
N6-Succino-2-amino-2'-deoxyadenylate => dZMP. N6-Succino-2-amino-2'-deoxyadenylate <=> dZMP + Fumarate (R12851, EC 4.3.2.2). Catalysed by adenylosuccinate lyase: DWB96_04765.
dZMP => dZDP. dZMP + ATP <=> dZDP + ADP (R12852, EC 2.7.4.8). Catalysed by guanylate kinase: DWB96_08355.
dZDP => dZTP. dZDP + ATP <=> dZTP + ADP (R12853, EC 2.7.4.6). Catalysed by nucleoside-diphosphate kinase: DWB96_06940.
Deoxyguanosine <=> Guanine. Deoxyguanosine + Orthophosphate <=> Guanine + 2-Deoxy-D-ribose 1-phosphate (R01969, EC 2.4.2.1). Catalysed by purine-nucleoside phosphorylase: deoD.
GTP => Guanosine 3'-diphosphate 5'-triphosphate. ATP + GTP <=> AMP + Guanosine 3'-diphosphate 5'-triphosphate (R00429, EC 2.7.6.5). Catalysed by GTP diphosphokinase / guanosine-3',5'-bis(diphosphate) 3'-diphosphatase: DWB96_06165; GTP pyrophosphokinase: DWB96_09615, DWB96_02325.
Guanosine 3'-diphosphate 5'-triphosphate <=> Guanosine 3',5'-bis(diphosphate). Guanosine 3'-diphosphate 5'-triphosphate + H2O <=> Guanosine 3',5'-bis(diphosphate) + Orthophosphate (R03409, EC 3.6.1.11, 3.6.1.40). Catalysed by exopolyphosphatase / guanosine-5'-triphosphate,3'-diphosphate pyrophosphatase: ppx (DWB96_02395).
Guanosine 3',5'-bis(diphosphate) <=> GDP. Guanosine 3',5'-bis(diphosphate) + H2O <=> GDP + Diphosphate (R00336, EC 3.1.7.2). Catalysed by GTP diphosphokinase / guanosine-3',5'-bis(diphosphate) 3'-diphosphatase: DWB96_06165.
GTP => dGTP. GTP + Formate <=> dGTP + CO2 + H2O (R11633, EC 1.1.98.6). Catalysed by ribonucleoside-triphosphate reductase (formate): DWB96_01595.
IDP <=> ITP. ATP + IDP <=> ADP + ITP (R00722, EC 2.7.4.6). Catalysed by nucleoside-diphosphate kinase: DWB96_06940.
ITP => IMP. ITP + H2O <=> IMP + Diphosphate (R00720, EC 3.6.1.66). Catalysed by XTP/dITP diphosphohydrolase: DWB96_08880.
ADP-ribose => D-Ribose 5-phosphate. ADP-ribose + H2O <=> AMP + D-Ribose 5-phosphate (R01054, EC 3.6.1.13, 3.6.1.-). Catalysed by ADP-ribose diphosphatase: DWB96_06820.
alpha-D-Ribose 1-phosphate <=> D-Ribose 5-phosphate (R01057, EC 5.4.2.2, 5.4.2.7). Catalysed by phosphoglucomutase: DWB96_09415; phosphopentomutase: deoB (DWB96_03990).
XTP => Xanthosine 5'-phosphate. XTP + H2O <=> Xanthosine 5'-phosphate + Diphosphate (R02720, EC 3.6.1.66). Catalysed by XTP/dITP diphosphohydrolase: DWB96_08880.
dIDP <=> dITP. ATP + dIDP <=> ADP + dITP (R03530, EC 2.7.4.6). Catalysed by nucleoside-diphosphate kinase: DWB96_06940.
dITP => 2'-Deoxyinosine 5'-phosphate. dITP + H2O <=> 2'-Deoxyinosine 5'-phosphate + Diphosphate (R03531, EC 3.6.1.66). Catalysed by XTP/dITP diphosphohydrolase: DWB96_08880.
2',3'-Cyclic AMP => 3'-AMP. 2',3'-Cyclic AMP + H2O <=> 3'-AMP (R03537, EC 3.1.4.16). Catalysed by 2',3'-cyclic-nucleotide 2'-phosphodiesterase / 3'-nucleotidase: DWB96_00940; 2',3'-cyclic-nucleotide 2'-phosphodiesterase: DWB96_07945.
3'-AMP => Adenosine. 3'-AMP + H2O <=> Adenosine + Orthophosphate (R01562, EC 3.1.3.6). Catalysed by 2',3'-cyclic-nucleotide 2'-phosphodiesterase / 3'-nucleotidase: DWB96_00940.
2',3'-Cyclic GMP => Guanosine 3'-phosphate. 2',3'-Cyclic GMP + H2O <=> Guanosine 3'-phosphate (R05135, EC 3.1.4.16). Catalysed by 2',3'-cyclic-nucleotide 2'-phosphodiesterase / 3'-nucleotidase: DWB96_00940; 2',3'-cyclic-nucleotide 2'-phosphodiesterase: DWB96_07945.
Guanosine 3'-phosphate => Guanosine. Guanosine 3'-phosphate + H2O <=> Guanosine + Orthophosphate (R02148, EC 3.1.3.6). Catalysed by 2',3'-cyclic-nucleotide 2'-phosphodiesterase / 3'-nucleotidase: DWB96_00940.
Sulfate => Adenylyl sulfate. ATP + Sulfate <=> Diphosphate + Adenylyl sulfate (R00529, EC 2.7.7.4). Catalysed by sulfate adenylyltransferase: sat (DWB96_01570).
Adenylyl sulfate => 3'-Phosphoadenylyl sulfate. ATP + Adenylyl sulfate <=> ADP + 3'-Phosphoadenylyl sulfate (R00509, EC 2.7.1.25). Catalysed by adenylylsulfate kinase: cysC (DWB96_01575).

Modules complete in this genome:
De novo purine biosynthesis, PRPP + glutamine => IMP (M00048)
Adenine ribonucleotide biosynthesis, IMP => ADP,ATP (M00049)
Guanine ribonucleotide biosynthesis, IMP => GDP,GTP (M00050)
Deoxyribonucleotide biosynthesis, ADP/GDP/CDP/UDP => dATP/dGTP/dCTP/dUTP (M00053)
PRPP biosynthesis, ribose-5P => PRPP (M00005)
